A KEGG organism pathway
Organism: Leucobacter tenebrionis (Prokaryotes > Bacteria > Actinomycetota > Leucobacter)
The steps and any description are KEGG's general ones. This genome's genes are matched to them by orthology.

## Reactions
  Cyclohexane-1-carboxylate => trans-4-Hydroxycyclohexanecarboxylate. Cyclohexane-1-carboxylate + 2 Reduced ferredoxin + Oxygen + 2 H+ <=> trans-4-Hydroxycyclohexanecarboxylate + 2 Oxidized ferredoxin + H2O (R13327, EC 1.14.15.40). Catalysed by 3-phenylpropionate/trans-cinnamate dioxygenase ferredoxin reductase component: KVY00_00265, KVY00_08125; ferredoxin, 2Fe-2S: KVY00_08120.
  Catechol => 2-Hydroxymuconate semialdehyde. Catechol + Oxygen <=> 2-Hydroxymuconate semialdehyde (R00816, EC 1.13.11.2). Catalysed by catechol 2,3-dioxygenase: KVY00_08190.
  2-Hydroxymuconate <=> gamma-Oxalocrotonate (R03966, EC 5.3.2.6). Catalysed by 4-oxalocrotonate tautomerase: KVY00_10365.
  3-Oxoadipate => 3-Oxoadipyl-CoA. Succinyl-CoA + 3-Oxoadipate <=> Succinate + 3-Oxoadipyl-CoA (R02990, EC 2.8.3.6). Catalysed by 3-oxoadipate CoA-transferase, alpha subunit: KVY00_10550; 3-oxoadipate CoA-transferase, beta subunit: KVY00_10555.
  3-Oxoadipyl-CoA => Succinyl-CoA + Acetyl-CoA. Succinyl-CoA + Acetyl-CoA <=> CoA + 3-Oxoadipyl-CoA (R00829, EC 2.3.1.16). Catalysed by acetyl-CoA acyltransferase: KVY00_01085.
  3,4-Dihydroxybenzoate => 3-Carboxy-cis,cis-muconate. 3,4-Dihydroxybenzoate + Oxygen <=> 3-Carboxy-cis,cis-muconate (R01631, EC 1.13.11.3). Catalysed by protocatechuate 3,4-dioxygenase, alpha subunit: pcaG (KVY00_10480); protocatechuate 3,4-dioxygenase, beta subunit: pcaH (KVY00_10475).
  3-Carboxy-cis,cis-muconate => 2-Carboxy-2,5-dihydro-5-oxofuran-2-acetate. 2-Carboxy-2,5-dihydro-5-oxofuran-2-acetate <=> 3-Carboxy-cis,cis-muconate (R03307, EC 5.5.1.2). Catalysed by 3-carboxy-cis,cis-muconate cycloisomerase: KVY00_10485.
  2-Carboxy-2,5-dihydro-5-oxofuran-2-acetate <=> 2-Oxo-2,3-dihydrofuran-5-acetate. 2-Carboxy-2,5-dihydro-5-oxofuran-2-acetate <=> 2-Oxo-2,3-dihydrofuran-5-acetate + CO2 (R03470, EC 4.1.1.44). Catalysed by 4-carboxymuconolactone decarboxylase: KVY00_08275, pcaC (KVY00_10495).
  4-Hydroxybenzoate <=> 3,4-Dihydroxybenzoate. 4-Hydroxybenzoate + Oxygen + NADPH + H+ <=> 3,4-Dihydroxybenzoate + NADP+ + H2O (R01298, EC 1.14.13.2). Catalysed by p-hydroxybenzoate 3-monooxygenase: KVY00_10570.
  3-Oxopimeloyl-CoA => Glutaryl-CoA. 3-Oxopimeloyl-CoA + CoA <=> Glutaryl-CoA + Acetyl-CoA (R05586, EC 2.3.1.16). Catalysed by acetyl-CoA acyltransferase: KVY00_01085.
  Glutaryl-CoA => Crotonoyl-CoA. Glutaryl-CoA + Electron-transferring flavoprotein <=> Crotonoyl-CoA + Reduced electron-transferring flavoprotein + CO2 (R02488, EC 1.3.8.6). Catalysed by glutaryl-CoA dehydrogenase: KVY00_12875, KVY00_13825.
  Crotonoyl-CoA => (S)-3-Hydroxybutanoyl-CoA. (S)-3-Hydroxybutanoyl-CoA <=> Crotonoyl-CoA + H2O (R03026, EC 4.2.1.17). Catalysed by enoyl-CoA hydratase: KVY00_03525.
  (S)-3-Hydroxybutanoyl-CoA => Acetoacetyl-CoA. (S)-3-Hydroxybutanoyl-CoA + NADP+ <=> Acetoacetyl-CoA + NADPH + H+ (R01976, EC 1.1.1.157). Catalysed by 3-hydroxybutyryl-CoA dehydrogenase: KVY00_02170.
  Acetoacetyl-CoA => Acetyl-CoA. 2 Acetyl-CoA <=> CoA + Acetoacetyl-CoA (R00238, EC 2.3.1.16, 2.3.1.9). Catalysed by acetyl-CoA C-acetyltransferase: KVY00_08215, KVY00_10465; acetyl-CoA acyltransferase: KVY00_01085.
  3-Sulfocatechol => 2-Hydroxymuconate. 3-Sulfocatechol + Oxygen + H2O <=> 2-Hydroxymuconate + Sulfite (R07795, EC 1.13.11.2). Catalysed by catechol 2,3-dioxygenase: KVY00_08190.

This pathway is Benzoate degradation - Leucobacter tenebrionis.
KEGG pathway ltn00362
Class: Metabolism > Xenobiotics biodegradation and metabolism
